Siroheme biosynthesis in Paenirhodobacter huangdaonensis

Class: Porphyrin-containing compound metabolism. Proteins placed by automatic annotation (unreviewed entries).

Other members. Genes: cobA (EOW66_07105, A0A3S3M0G3)
